xylogalacturonan biosynthesis

Organism: Solanum tuberosum
Source: PotatoCyc table of 20230103 (computationally predicted pathway/genome database)

Identifier: PWY-5980
Pathway class: Primary Cell Wall; Polysaccharide Biosynthesis
Evidence in the reference record: computational

Summary (from the reference record of this pathway):
Pectin is one of the major components of the primary cell wall of plants composed of four structurally distinct poly saccharides namely homogalacturonan (HG), rhamnogalcturonan I (RG-I), rhamnogalacturonan II (RG-II) and Xylogalacturonan (XGA). Although all the four components appear to be present in all cells but their relative abundance and structural details differ between cell types and species [PMID 17827695]. Golgi vesicles are the site of pectin biosynthesis and its structural complexity indicates that a large number of enzymes must be involved in the process. Glycosyltransferases (GT) and decorating enzymes such as methyltransferases, acetyltransferases and feruloyltransferases are involved in the biosynthetic process. Evidence indicate a role for pectin in plant growth, development, morphogenesis, defense, cell adhesion, wall structure, signaling, cell expansion, wall porosity, binding of ions, growth factors and enzymes, pollen tube growth, seed hydration, leaf abscission, and fruit development [PMID 15377216][PMID 11554482]. Pectin is also used in the food and cosmetic industries. Pectin has been shown to have several positive effects on human health [PMID 17513886]. Xylogalacturonan Xylogalacturonan (XGA) is a substituted homogalacturonan (HG). In XGA, the α-1,4-linked galacturonic acid backbone is substituted at O-3 with a β linked xylose. Occasionally the xylose is further substituted at O-4 with an additional β linked xylose. The HG backbone is partially methylesterified at the C-6 carboxyl, may be O-acetylated at O-2 or O-3. Although XGA has been reported to be abundant in reproductive tissues of many plants recently also been shown to be present in vegetative tissues of Arabidopsis [PMID 17336350].

Reaction steps:
1. a homogalacturonan + UDP-α-D-xylose => a xylogalacturonan + UDP + H+ (EC 2.4.2.41; RXN-9589)
   enzyme: xylogalacturonan β-1,3-xylosyltransferase, encoded by Soltu.DM.01G017220, Soltu.DM.01G017230, Soltu.DM.02G011550, Soltu.DM.03G006220, Soltu.DM.03G009610, Soltu.DM.03G020770, Soltu.DM.03G030160, Soltu.DM.04G016580, Soltu.DM.04G025680, Soltu.DM.05G000310, Soltu.DM.05G016510, Soltu.DM.06G021310, Soltu.DM.06G024660, Soltu.DM.07G001280, Soltu.DM.07G014910, Soltu.DM.08G000700, Soltu.DM.08G010250, Soltu.DM.08G015050, Soltu.DM.08G015060, Soltu.DM.08G015090, Soltu.DM.08G024700, Soltu.DM.09G004610, Soltu.DM.10G021820, Soltu.DM.10G024630, Soltu.DM.10G025920, Soltu.DM.11G002400, Soltu.DM.11G002760, Soltu.DM.11G010350, Soltu.DM.11G020710, Soltu.DM.12G011440, Soltu.DM.12G014940, Soltu.DM.12G017820, Soltu.DM.12G020060, Soltu.DM.12G025230, Soltu.DM.12G026750

Genes (35): Soltu.DM.01G017220, Soltu.DM.01G017230, Soltu.DM.02G011550, Soltu.DM.03G006220, Soltu.DM.03G009610, Soltu.DM.03G020770, Soltu.DM.03G030160, Soltu.DM.04G016580, Soltu.DM.04G025680, Soltu.DM.05G000310, Soltu.DM.05G016510, Soltu.DM.06G021310, Soltu.DM.06G024660, Soltu.DM.07G001280, Soltu.DM.07G014910, Soltu.DM.08G000700, Soltu.DM.08G010250, Soltu.DM.08G015050, Soltu.DM.08G015060, Soltu.DM.08G015090, Soltu.DM.08G024700, Soltu.DM.09G004610, Soltu.DM.10G021820, Soltu.DM.10G024630, Soltu.DM.10G025920, Soltu.DM.11G002400, Soltu.DM.11G002760, Soltu.DM.11G010350, Soltu.DM.11G020710, Soltu.DM.12G011440, Soltu.DM.12G014940, Soltu.DM.12G017820, Soltu.DM.12G020060, Soltu.DM.12G025230, Soltu.DM.12G026750
